Hexose metabolism in Oceanobacillus limi

Class: Carbohydrate metabolism. Proteins placed by automatic annotation (unreviewed entries).

Member: aldose 1-epimerase (EC 5.1.3.3). Genes: SAMN05216389_103250 (A0A1I0AK37)
  alpha-D-glucose = beta-D-glucose [RHEA:10264]
